Organism: Schrenkiella parvula
Source: MapMan bin assignment (PLAZA 5.0)

Genes assigned to this bin (22):
Sp2g01030, Sp1g16360, Sp3g08570, Sp7g00640, Sp2g30770, Sp7g25130, Sp7g19350, Sp6g32970, Sp1g07760, Sp2g20360, Sp5g27340, Sp5g16450, Sp2g21050, Sp4g29440, Sp6g16630, Sp2g28540, Sp5g29060, Sp1g41180, Sp6g03800, Sp4g01650, Sp2g20730, SpUn0010_0120

MapMan bin: Cytoskeleton organisation > microtubular network > Kinesin microtubule-based motor protein activities > motor protein (Kinesin-14)
Identifier: 20.1.3.12
Parent bin: Cytoskeleton organisation > microtubular network > Kinesin microtubule-based motor protein activities
